# Exopolysaccharide biosynthesis - Microbacterium schleiferi
KEGG pathway msf00543
Organism: Microbacterium schleiferi (Prokaryotes > Bacteria > Actinomycetota > Microbacterium)
Projected from a reference pathway through KEGG orthologs, so not all of it need apply to this organism.
Class: Metabolism > Glycan biosynthesis and metabolism

Genes:
  IT882_11625: glycosyltransferase [K20999]
  IT882_02145: glycosyltransferase family 2 protein [K11936; EC 2.4.1.-]
  cysE (IT882_04480): serine O-acetyltransferase [K00640; EC 2.3.1.30]
